Organism: Tolypocladium paradoxum. Proteins placed by automatic annotation (unreviewed entries).

Sub-pathway: UDP-alpha-D-glucuronate from UDP-alpha-D-glucose
Step 1 of 1: UDP-glucose 6-dehydrogenase (EC 1.1.1.22). Genes: TPAR_00886 (A0A2S4L903)
  UDP-alpha-D-glucose + 2 NAD(+) + H2O = UDP-alpha-D-glucuronate + 2 NADH + 3 H(+) [RHEA:23596]

Pathway: UDP-alpha-D-glucuronate biosynthesis (nucleotide-sugar biosynthesis) in Tolypocladium paradoxum.
